A KEGG organism pathway
Organism: Streptomyces xanthii (Prokaryotes > Bacteria > Actinomycetota > Streptomyces)
The steps and any description are KEGG's general ones. This genome's genes are matched to them by orthology.

[Reactions]
- epsilon-Caprolactone => 6-Hydroxyhexanoic acid. epsilon-Caprolactone + H2O <=> 6-Hydroxyhexanoic acid (R03751, EC 3.1.1.17, 3.1.1.83). Catalysed by gluconolactonase: IAG42_13440; epsilon-lactone hydrolase: IAG42_35170.
- Adipate semialdehyde => Adipate. Adipate semialdehyde + NADP+ + H2O <=> Adipate + NADPH + H+ (R05099, EC 1.2.1.4). Catalysed by NADP-dependent aldehyde dehydrogenase: IAG42_27470.
- 5-Carboxy-2-pentenoyl-CoA => (3S)-3-Hydroxyadipyl-CoA. 5-Carboxy-2-pentenoyl-CoA + H2O <=> (3S)-3-Hydroxyadipyl-CoA (R06942, EC 4.2.1.17). Catalysed by enoyl-CoA hydratase: IAG42_10565; 3-hydroxyacyl-CoA dehydrogenase / enoyl-CoA hydratase / 3-hydroxybutyryl-CoA epimerase: IAG42_05495.
- (3S)-3-Hydroxyadipyl-CoA => 3-Oxoadipyl-CoA. (3S)-3-Hydroxyadipyl-CoA + NAD+ <=> 3-Oxoadipyl-CoA + NADH + H+ (R06941, EC 1.1.1.35). Catalysed by 3-hydroxyacyl-CoA dehydrogenase / enoyl-CoA hydratase / 3-hydroxybutyryl-CoA epimerase: IAG42_05495.
- Cyclohexane => Cyclohexanol. Cyclohexane + Oxygen + NADH + H+ <=> Cyclohexanol + NAD+ + H2O (R06945, EC 1.14.15.3). Catalysed by alkane 1-monooxygenase: IAG42_01595.

[Compounds on the reference map, across all species]
Cyclohexanone; Cyclohexylamine; Cyclohexanol; 2-Hydroxycyclohexan-1-one; N-(6-Aminohexanoyl)-6-aminohexanoate; epsilon-Caprolactone; 3-Oxoadipyl-CoA; 6-Aminohexanoate; Cyclohexylsulfamate; 6-Hydroxyhexan-6-olide; trans-1,2-Cyclohexanediol; 1,8-Diazacyclotetradecane-2,9-dione; Adipate semialdehyde; 6-Hydroxyhexanoic acid; Adipate; Cyclohexane-1,2-dione; epsilon-Caprolactam; Cyclohexane; N-Cyclohexylformamide; Cyclohexyl isocyanide; cis-1,2-Cyclohexanediol; Adipyl-CoA; 5-Carboxy-2-pentenoyl-CoA; (3S)-3-Hydroxyadipyl-CoA; [N-(6-Aminohexanoyl)]n; 6-Aminohexanoate cyclic oligomer

Name of this pathway: Caprolactam degradation - Streptomyces xanthii
KEGG pathway sxn00930
Class: Metabolism > Xenobiotics biodegradation and metabolism

[Related pathways]
- Benzoate degradation
